One subsystem of 114527.3 (emmamglass/ProbioticsAndWomensHealth), a genome-scale metabolic model of Mogibacterium diversum: 4 reactions and 6 genes.
The model file names no subsystems; reactions are grouped by the subsystem or pathway that their identifiers have in BiGG, VMH, KEGG or MetaCyc, so a group may be only a fragment of its pathway.
Gene identifiers with a prefix, such as mdv:C5Q96_00815, appear to be sequence matches in KEGG and can belong to other species.

reaction | equation | compartment | EC | gene rule | PMID
Cytosol Aminopeptidase | R-S-Cysteinylglycine + H2O ⇌ R-S-Alanine + Glycine | cytosol | 3.4.11.1, 3.4.11.2, 3.4.11.23 | mdv:C5Q96_00815 or euu:ADJ67_04645 or geb:GM18_3477 | -
L-cysteinylglycine dipeptidase | Cys-Gly + H2O ⇌ Glycine + L-Cysteine | cytosol | 3.4.11.1, 3.4.11.2, 3.4.11.23 | mdv:C5Q96_00815 or euu:ADJ67_04645 or geb:GM18_3477 | -
GLUTATHIONE PEROXIDASE 6 | H2O2 + 2 GSH → 2 H2O + Oxidized glutathione | cytosol | 1.11.1.9 | mdv:C5Q96_07820 or mdv:C5Q96_07265 | -
Glutathione Reductase (Nadph) | NADPH + H+ + Oxidized glutathione ⇌ NADP + 2 GSH | cytosol | 1.6.4.2, 1.8.1.7 | llm:llmg_2331 | -

Subsystem: Glutathione metabolism